Pentose phosphate pathway in Candidatus Uzinura diaspidicola ASNER

Genome GCA_000331975.1 (Bacteroidota); 1 of 8 orthologous groups present.

- Rpe, Ribulose-5-phosphate 3-epimerase (COG0036; EC 5.1.3.1): ASNER_202 (AGC66959.1, 215 aa)
Not found in this genome: Zwf (COG0364), Pgl (COG0363), Gnd (COG0362), RpiA (COG0120), RpiB (COG0698), TktA (COG0021), TalB (COG0176)
